Vitamin B6 metabolism - Candidatus Annandia pinicola
KEGG pathway apin00750
Organism: Candidatus Annandia pinicola (Prokaryotes > Bacteria > Enterobacteria > Annandia)
Genes are placed on KEGG's reference pathway by orthology. The organism may not use every step.
Only part of this genome's gene assignments is listed here.
Class: Metabolism > Metabolism of cofactors and vitamins

[Reactions]
* 2-Oxo-3-hydroxy-4-phosphobutanoate <=> O-Phospho-4-hydroxy-L-threonine. O-Phospho-4-hydroxy-L-threonine + 2-Oxoglutarate <=> 2-Oxo-3-hydroxy-4-phosphobutanoate + L-Glutamate (R05085, EC 2.6.1.52). Catalysed by phosphoserine aminotransferase: serC (GFK87_00232).
* O-Phospho-4-hydroxy-L-threonine => 4-Hydroxy-L-threonine. O-Phospho-4-hydroxy-L-threonine + H2O <=> 4-Hydroxy-L-threonine + Orthophosphate (R05086, EC 4.2.3.1). Catalysed by threonine synthase: thrC (GFK87_00344).
